Base excision repair - Acyrthosiphon pisum (pea aphid)
KEGG pathway api03410
Organism: Acyrthosiphon pisum (pea aphid) (Eukaryotes > Animals > Insects > other Insecta)
Genes are placed on KEGG's reference pathway by orthology. The organism may not use every step.
Class: Genetic Information Processing > Replication and repair

[Genes]
- Ogg1 (100167979): N-glycosylase/DNA lyase isoform X2 [K03660; EC 3.2.2.-, 4.2.99.18]
- Nthl1 (100168095): endonuclease III-like protein 1 [K10773; EC 3.2.2.-, 4.2.99.18]
- Smug (100164581): single-strand selective monofunctional uracil DNA glycosylase isoform X1 [K10800; EC 3.2.2.-]
- 100160653: putative 3-methyladenine DNA glycosylase isoform X1 [K03652; EC 3.2.2.21]
- 100569393: methyl-CpG-binding domain protein 4 [K10801; EC 3.2.2.-]
- Tdg (100164619): uncharacterized protein LOC100164619 isoform X3 [K20813; EC 3.2.2.29]
- Rrp1 (100166616): DNA-(apurinic or apyrimidinic site) lyase [K10771; EC 3.1.11.2]
- PNKP (100161428): uncharacterized protein F21D5.5 [K08073; EC 3.1.3.32, 2.7.1.78]
- 100160899: probable tyrosyl-DNA phosphodiesterase isoform X1 [K10862; EC 3.1.4.-]
- 100166716: DNA polymerase beta [K02330; EC 2.7.7.7, 4.2.99.-]
- Dsp1 (100167132): high mobility group protein DSP1 [K10802]
- Parp1 (100165409): poly [ADP-ribose] polymerase [K24070; EC 2.4.2.30]
- Parg (100166062): poly(ADP-ribose) glycohydrolase [K07759; EC 3.2.1.143]
- Aptx (100569003): aprataxin [K10863; EC 3.6.1.70, 3.6.1.71, 3.6.1.72]
- XRCC1 (100164071): DNA repair protein XRCC1 isoform X1 [K10803]
- PolG1 (103307715): DNA polymerase subunit gamma-1, mitochondrial [K02332; EC 2.7.7.7]
- PolG2 (100168614): DNA polymerase subunit gamma-2, mitochondrial [K02333]
- DNAlig3 (100162887): DNA ligase 3 [K10776; EC 6.5.1.1]
- PolD1 (100159771): DNA polymerase delta catalytic subunit [K02327; EC 2.7.7.7]
- PolD2 (100164832): DNA polymerase delta subunit 2 [K02328]
- 100169640: DNA polymerase delta subunit 3 [K03504]
- PolE1 (100164975): DNA polymerase epsilon catalytic subunit A [K02324; EC 2.7.7.7]
- 100159842: DNA polymerase epsilon subunit 2 [K02325; EC 2.7.7.7]
- 100570832: DNA polymerase epsilon subunit 2 [K02325; EC 2.7.7.7]
- Chrac-14 (100158862): DNA polymerase epsilon subunit 3 [K02326; EC 2.7.7.7]
- PolE4 (100166046): uncharacterized protein LOC100166046 [K03506; EC 2.7.7.7]
- PCNA (100162681): proliferating cell nuclear antigen-like [K04802]
- 100160866: replication factor C subunit 1 isoform X1 [K10754]
- RfC4 (100167183): replication factor C subunit 2 [K10755]
- 100167434: replication factor C subunit 4 [K10755]
- RfC38 (100159799): replication factor C subunit 3 [K10756]
- RfC3 (100167124): replication factor C subunit 5 [K10756]
- Fen1 (100160968): flap endonuclease 1 [K04799; EC 3.1.-.-]
